# Amino acid metabolism > glutamate group amino acid biosynthesis > histidine > imidazoleglycerol-phosphate dehydratase

Organism: Physcomitrium patens
Source: MapMan bin assignment (MapMan store resource 542)

Genes assigned to this bin (1):
- pp3c13_21930v3.1

Identifier: 4.1.2.6
Parent bin: Amino acid metabolism > glutamate group amino acid biosynthesis > histidine
